Pyrimidine metabolism in Mycobacterium aromaticivorans JS19b1 JCM 16368
Subsystem of EMBL GEMs Mycobacterium aromaticivorans JS19b1 JCM 16368, a genome-scale metabolic model of Mycobacterium aromaticivorans JS19b1 JCM 16368. It holds 3 reactions and 2 genes.
The model file names no subsystems; reactions are grouped by the subsystem or pathway that their identifiers have in BiGG, VMH, KEGG or MetaCyc, so a group may be only a fragment of its pathway.

1. DCTP deaminase (DCTPD2), EC 3.5.4.13
   CTP + H+ + H2O => Ammonium + UTP  (cytosol)
   Genes: WP_036342913.1

2. ITP:cytidine 5'-phosphotransferase (ITCY), EC 2.7.1.48
   Cytidine + ITP => CMP + H+ + IDP  (cytosol)
   Genes: WP_036339480.1

3. Uridine kinase (ITP:Uridine) (URIK3), EC 2.7.1.48
   ITP + Uridine => H+ + IDP + UMP  (cytosol)
   Genes: WP_036339480.1

Genes: WP_036342913.1, WP_036339480.1